# RNA biosynthesis > RNA polymerase II-dependent transcription > transcription initiation > TFIIh basal transcription factor complex > core module > component SSL2/XPB

Organism: Oryza sativa ssp. japonica
Source: MapMan bin assignment (PLAZA 5.0)

Genes assigned to this bin (1):
- LOC4325640 (general transcription and DNA repair factor IIH helicase/translocase subunit XPB1)

Identifier: 15.3.3.5.1.3
Parent bin: RNA biosynthesis > RNA polymerase II-dependent transcription > transcription initiation > TFIIh basal transcription factor complex > core module
